# Lysine biosynthesis - Ehrlichia ruminantium Welgevonden (France)
KEGG pathway erw00300
Organism: Ehrlichia ruminantium Welgevonden (France) (Prokaryotes > Bacteria > Alphaproteobacteria > Ehrlichia)
The steps and any description are KEGG's general ones. This genome's genes are matched to them by orthology.
Class: Metabolism > Amino acid metabolism

## Lysine biosynthesis, succinyl-DAP pathway, aspartate => lysine (module M00016, complete in this genome)
1. L-Aspartate => 4-Phospho-L-aspartate. ATP + L-Aspartate <=> ADP + 4-Phospho-L-aspartate (R00480, EC 2.7.2.4). Catalysed by aspartate kinase: lysC (ERWE_CDS_08160).
2. 4-Phospho-L-aspartate => L-Aspartate 4-semialdehyde. L-Aspartate 4-semialdehyde + Orthophosphate + NADP+ <=> 4-Phospho-L-aspartate + NADPH + H+ (R02291, EC 1.2.1.11). Catalysed by aspartate-semialdehyde dehydrogenase: asd (ERWE_CDS_09510).
3. L-Aspartate 4-semialdehyde => (2S,4S)-4-Hydroxy-2,3,4,5-tetrahydrodipicolinate. L-Aspartate 4-semialdehyde + Pyruvate <=> (2S,4S)-4-Hydroxy-2,3,4,5-tetrahydrodipicolinate + H2O (R10147, EC 4.3.3.7). Catalysed by 4-hydroxy-tetrahydrodipicolinate synthase: dapA (ERWE_CDS_02710).
4. (2S,4S)-4-Hydroxy-2,3,4,5-tetrahydrodipicolinate => 2,3,4,5-Tetrahydrodipicolinate. 2,3,4,5-Tetrahydrodipicolinate + NAD+ + H2O <=> (2S,4S)-4-Hydroxy-2,3,4,5-tetrahydrodipicolinate + NADH + H+ (R04198, EC 1.17.1.8). Catalysed by 4-hydroxy-tetrahydrodipicolinate reductase: dapB (ERWE_CDS_06060). Alternatively: 2,3,4,5-Tetrahydrodipicolinate + NADP+ + H2O <=> (2S,4S)-4-Hydroxy-2,3,4,5-tetrahydrodipicolinate + NADPH + H+ (R04199, EC 1.17.1.8). Catalysed by 4-hydroxy-tetrahydrodipicolinate reductase: dapB.
5. 2,3,4,5-Tetrahydrodipicolinate => N-Succinyl-2-L-amino-6-oxoheptanedioate. Succinyl-CoA + 2,3,4,5-Tetrahydrodipicolinate + H2O <=> CoA + N-Succinyl-2-L-amino-6-oxoheptanedioate (R04365, EC 2.3.1.117). Catalysed by 2,3,4,5-tetrahydropyridine-2,6-dicarboxylate N-succinyltransferase: dapD (ERWE_CDS_00280).
6. N-Succinyl-2-L-amino-6-oxoheptanedioate <=> N-Succinyl-LL-2,6-diaminoheptanedioate. N-Succinyl-LL-2,6-diaminoheptanedioate + 2-Oxoglutarate <=> N-Succinyl-2-L-amino-6-oxoheptanedioate + L-Glutamate (R04475, EC 2.6.1.17). Catalysed by acetylornithine/N-succinyldiaminopimelate aminotransferase: argD (ERWE_CDS_02130).
7. N-Succinyl-LL-2,6-diaminoheptanedioate => LL-2,6-Diaminoheptanedioate. N-Succinyl-LL-2,6-diaminoheptanedioate + H2O <=> Succinate + LL-2,6-Diaminoheptanedioate (R02734, EC 3.5.1.18). Catalysed by succinyl-diaminopimelate desuccinylase: dapE (ERWE_CDS_00910).
8. LL-2,6-Diaminoheptanedioate <=> meso-2,6-Diaminoheptanedioate (R02735, EC 5.1.1.7). Catalysed by diaminopimelate epimerase: dapF (ERWE_CDS_00210).
9. meso-2,6-Diaminoheptanedioate => L-Lysine. meso-2,6-Diaminoheptanedioate <=> L-Lysine + CO2 (R00451, EC 4.1.1.20). Catalysed by diaminopimelate decarboxylase: lysA (ERWE_CDS_05600).

## Modules complete in this genome
- Lysine biosynthesis, succinyl-DAP pathway, aspartate => lysine (M00016)
